One subsystem of EMBL GEMs Sphingomonas indica Dd16, a genome-scale metabolic model of Sphingomonas indica Dd16: 13 reactions and 21 genes.
The model file names no subsystems; reactions are grouped by the subsystem or pathway that their identifiers have in BiGG, VMH, KEGG or MetaCyc, so a group may be only a fragment of its pathway.

1. Alanyl aminopeptidase (cys-gly), EC 3.4.13.18
   Cys-Gly + H2O -> L-Cysteine + Glycine  (cytosol)
   Genes: WP_085216954.1 or WP_085218139.1 or WP_085218775.1 or WP_085219293.1 or WP_085219382.1

2. Cysteine synthase  Thiosulfate, EC 2.5.1.47, 2.5.1.49, 4.2.99.8
   O-Acetyl-L-serine + Reduced thioredoxin + Thiosulfate <-> Acetate + L-Cysteine + H+ + Sulfite + Oxidized thioredoxin  (cytosol)
   Genes: WP_085217242.1

3. Cysteine Desulfhydrase, EC 4.4.1.8
   L-Cysteine + H2O -> Hydrogen sulfide + Ammonium + Pyruvate  (cytosol)
   Genes: WP_085217314.1 or WP_085218094.1

4. Cysteine synthase, EC 2.5.1.65
   O-Acetyl-L-serine + Hydrogen sulfide -> Acetate + L-Cysteine + H+  (cytosol)
   Genes: WP_085217242.1

5. Cysteine desulfurase
   L-Cysteine -> L-Alanine + Sulfur  (cytosol)
   Genes: WP_085216954.1

6. Cysteine synthase, EC 2.5.1.47, 2.5.1.65
   O-Acetyl-L-serine + Hydrogen sulfide -> Acetate + L-Cysteine  (cytosol)
   Genes: WP_085217242.1

7. Sulfate adenyltransferase, EC 2.7.7.4
   ATP + GTP + H2O + Sulfate -> Adenosine 5'-phosphosulfate + GDP + Phosphate + Diphosphate  (cytosol)
   Genes: WP_085218205.1 or (WP_085217449.1 and WP_085218607.1)

8. Adenylyl-sulfate kinase, EC 2.7.1.25
   Adenosine 5'-phosphosulfate + ATP -> ADP + H+ + 3'-Phosphoadenylyl sulfate  (cytosol)
   Genes: WP_085217761.1

9. Phosphoadenylyl-sulfate reductase (thioredoxin), EC 1.8.4.8
   3'-Phosphoadenylyl sulfate + Reduced thioredoxin -> 2 H+ + Adenosine 3',5'-bisphosphate + Sulfite + Oxidized thioredoxin  (cytosol)
   Genes: WP_085219273.1

10. 3',5'-bisphosphate nucleotidase, EC 3.1.3.7
   H2O + Adenosine 3',5'-bisphosphate -> AMP + Phosphate  (cytosol)
   Genes: WP_085218778.1 or WP_085219351.1 or WP_085219555.1

11. Phosphoadenylyl-sulfate reductase (glutaredoxin), EC 1.8.4.8
   Glutaredoxin (reduced) + 3'-Phosphoadenylyl sulfate -> Glutaredoxin (oxidized) + 2 H+ + Adenosine 3',5'-bisphosphate + Sulfite  (cytosol)
   Genes: WP_085218754.1

12. Serine O-acetyltransferase, EC 2.3.1.30
   Acetyl-CoA + L-Serine <-> O-Acetyl-L-serine + Coenzyme A  (cytosol)
   Genes: WP_085217754.1 or WP_085217996.1 or WP_085219131.1

13. O-acetyl-L-serine sulfhydrylase, EC 2.5.1.47
   O-Acetyl-L-serine + Thiosulfate -> Acetate + S-Sulfo-L-cysteine  (cytosol)
   Genes: WP_085217242.1 or WP_085218681.1

Subsystem: Cysteine Metabolism